# Glycerolipid metabolism - Actinotignum timonense
KEGG pathway atim00561
Organism: Actinotignum timonense (Prokaryotes > Bacteria > Actinomycetota > Actinotignum)
Derived from the reference map by orthology, which does not show that the pathway is active here.
Class: Metabolism > Lipid metabolism

[Reactions]
1-Acyl-sn-glycerol 3-phosphate => Phosphatidate. Phosphatidate + CoA <=> 1-Acyl-sn-glycerol 3-phosphate + Acyl-CoA (R02241, EC 2.3.1.51). Catalysed by 1-acyl-sn-glycerol-3-phosphate acyltransferase: CYJ17_0000195.
sn-Glycerol 3-phosphate => Glycerol. sn-Glycerol 3-phosphate + H2O <=> Glycerol + Orthophosphate (R00841, EC 3.1.3.21). Catalysed by glycerol-1-phosphatase: CYJ17_0007325.
1,2-Diacyl-sn-glycerol => Phosphatidate. ATP + 1,2-Diacyl-sn-glycerol <=> ADP + Phosphatidate (R02240, EC 2.7.1.107). Catalysed by diacylglycerol kinase (ATP): CYJ17_0004830.
Digalactosyl-diacylglycerol => 1,2-Diacyl-3-beta-D-galactosyl-sn-glycerol. Digalactosyl-diacylglycerol + H2O <=> 1,2-Diacyl-3-beta-D-galactosyl-sn-glycerol + D-Galactose (R04470, EC 3.2.1.22). Catalysed by alpha-galactosidase: CYJ17_0004665.
D-Glycerate => 2-Phospho-D-glycerate. D-Glycerate + ATP <=> 2-Phospho-D-glycerate + ADP (R08572, EC 2.7.1.165). Catalysed by glycerate 2-kinase: CYJ17_0002650.
